Terpenoid backbone biosynthesis in unclassified Eggerthella (metagenomic species pangenome msp_0940)
Subsystem of Gut microbiome atlas model msp_0940, a genome-scale metabolic model of unclassified Eggerthella (metagenomic species pangenome msp_0940). It holds 17 reactions.
The model file names no subsystems; reactions are grouped by the subsystem or pathway that their identifiers have in BiGG, VMH, KEGG or MetaCyc, so a group may be only a fragment of its pathway.

1. (R)-Mevalonate:NADP+ oxidoreductase (CoA acylating) (rxn01501), EC 1.1.1.34
   2 NADP + CoA + Mevalonic acid <=> 2 NADPH + 2 H+ + HMG-CoA  (cytosol)

2. ATP:(R)-mevalonate 5-phosphotransferase (rxn01607), EC 2.7.1.36
   ATP + Mevalonic acid => ADP + 5-phosphomevalonate  (cytosol)

3. ATP:(R)-5-phosphomevalonate phosphotransferase (rxn02322), EC 2.7.4.2
   ATP + 5-phosphomevalonate <=> ADP + 5-diphosphomevalonate  (cytosol)

4. ATP:(R)-5-diphosphomevalonate carboxy-lyase (dehydrating) (rxn00829), EC 4.1.1.33
   ATP + 5-diphosphomevalonate => ADP + Phosphate + CO2 + Isopentenyldiphosphate  (cytosol)

5. Isopentenyl-diphosphate delta3-delta2-isomerase (rxn00830), EC 5.3.3.2
   Isopentenyldiphosphate <=> DMAPP  (cytosol)

6. Dimethylallyl-diphosphate:isopentenyl-diphosphate (rxn01213), EC 2.5.1.1, 2.5.1.10, 2.5.1.29
   Isopentenyldiphosphate + DMAPP => PPi + Geranyldiphosphate  (cytosol)

7. Geranyl-diphosphate:isopentenyl-diphosphate geranyltrans-transferase (rxn01466), EC 2.5.1.1, 2.5.1.10, 2.5.1.29
   Isopentenyldiphosphate + Geranyldiphosphate => PPi + Farnesyldiphosphate  (cytosol)

8. trans,trans-Farnesyl-diphosphate:isopentenyl-diphosphate (rxn01486), EC 2.5.1.29
   Isopentenyldiphosphate + Farnesyldiphosphate => PPi + Geranylgeranyl diphosphate  (cytosol)

9. decaprenyl synthase (rxn10785), EC 2.5.1.91
   7 Isopentenyldiphosphate + Farnesyldiphosphate => 7 PPi + all trans Decaprenyl diphosphate  (cytosol)

10. di-trans,poly-cis-Decaprenyl-diphosphate:isopentenyl-diphosphate (rxn04308), EC 2.5.1.31
   7 Isopentenyldiphosphate + trans,trans,cis-Geranylgeranyl diphosphate => 7 PPi + Bactoprenyl diphosphate  (cytosol)

11. CTP: 2-C-Methyl-D-erythritol 4-phosphate cytidylyltransferase (rxn03907), EC 2.7.7.60
   CTP + 2-C-methyl-D-erythritol4-phosphate <=> PPi + 4--cytidine5-diphospho-2-C-methyl-D-erythritol  (cytosol)

12. ATP: 4-(Cytidine 5'-diphospho)-2-C-methyl-D-erythritol (rxn03908), EC 2.7.1.148
   ATP + 4--cytidine5-diphospho-2-C-methyl-D-erythritol <=> ADP + 2-phospho-4--cytidine5-diphospho-2-C-methyl-D-erythritol  (cytosol)

13. 2-Phospho-4-(cytidine 5'-diphospho)-2-C-methyl-D-erythritol (rxn03910), EC 4.6.1.12
   CMP + 2-C-methyl-D-erythritol2-4-cyclodiphosphate => 2-phospho-4--cytidine5-diphospho-2-C-methyl-D-erythritol  (cytosol)

14. 1-Deoxy-D-xylulose-5-phosphate isomeroreductase (rxn03958), EC 1.1.1.267
   NADP + 2-C-methyl-D-erythritol4-phosphate <=> NADPH + H+ + 1-deoxy-D-xylulose5-phosphate  (cytosol)

15. (E)-4-hydroxy-3-methylbut-2-en-1-yl-diphosphate:oxidized ferredoxinoxidoreductase (hydrating) (rxn14070), EC 1.17.7.1
   2-C-methyl-D-erythritol2-4-cyclodiphosphate + 2 Reducedferredoxin <=> H2O + 1-Hydroxy-2-methyl-2-butenyl 4-diphosphate + 2 Oxidizedferredoxin  (cytosol)

16. isopentenyl-diphosphate:NAD(P)+ oxidoreductase (rxn04113), EC 1.17.1.2
   NADPH + H+ + 1-Hydroxy-2-methyl-2-butenyl 4-diphosphate => H2O + NADP + Isopentenyldiphosphate  (cytosol)

17. 1-hydroxy-2-methyl-2-(E)-butenyl 4-diphosphate reductase (dmpp) (rxn08352), EC 1.17.1.2
   NADH + H+ + 1-Hydroxy-2-methyl-2-butenyl 4-diphosphate => H2O + NAD + DMAPP  (cytosol)